Organism: Ictidomys tridecemlineatus
Source: Rat Genome Database Pathway Ontology annotations
Evidence codes: ISO sequence orthology

Genes annotated directly: ISO from SMPDB (21):
- Acaca (acetyl-CoA carboxylase alpha)
- Acat1 (acetyl-CoA acetyltransferase 1)
- Acot12 (acyl-CoA thioesterase 12)
- Acss2 (acyl-CoA synthetase short chain family member 2)
- Acyp1 (acylphosphatase 1)
- Akr1b1 (aldo-keto reductase family 1 member B)
- Aldh2 (aldehyde dehydrogenase 2 family member)
- Dlat (dihydrolipoamide S-acetyltransferase)
- Dld (dihydrolipoamide dehydrogenase)
- Glo1 (glyoxalase I)
- Grhpr (glyoxylate and hydroxypyruvate reductase)
- Hagh (hydroxyacylglutathione hydrolase)
- Ldhd (lactate dehydrogenase D)
- Mdh1 (malate dehydrogenase 1)
- Me1 (malic enzyme 1)
- Me2 (malic enzyme 2)
- Pc (pyruvate carboxylase)
- Pck1 (phosphoenolpyruvate carboxykinase 1)
- Pdha1
- Pdhb
- Pklr (pyruvate kinase L/R)

Pathway: pyruvate dehydrogenase E1 deficiency pathway
Identifier: PW:0001753
Parent terms: is a pyruvate decarboxylase deficiency pathway
